One subsystem of AGORA2 Solobacterium moorei DSM 22971, a genome-scale metabolic model of Solobacterium moorei DSM 22971, version 2.01: 5 reactions and 4 genes.

- H2O + O-Phospho-4-hydroxy-L-threonine => 4-Hydroxy-L-threonine + phosphate in the cytosol. 4-Hydroxy-L-threonine synthase (EC 4.2.3.1), encoded by g.207281.CDS.1128.
- D-Erythrose 4-phosphate + H2O + NAD+ <=> 4-Phospho-D-erythronate + 2 H+ + NADH in the cytosol. Erythrose 4-phosphate dehydrogenase (EC 1.2.1.72), encoded by g.207281.CDS.1562.
- ATP + Pyridoxamine => ADP + H+ + Pyridoxamine 5-phosphate in the cytosol. Pyridoxamine Kinase (EC 2.7.1.35), encoded by g.207281.CDS.883 or g.207281.CDS.1564.
- ATP + Pyridoxal => ADP + H+ + Pyridoxal 5-phosphate in the cytosol. Pyridoxal Kinase (EC 2.7.1.35), encoded by g.207281.CDS.883 or g.207281.CDS.1564.
- ATP + Pyridoxine => ADP + H+ + Pyridoxine 5-phosphate in the cytosol. Pyridoxine Kinase (EC 2.7.1.35), encoded by g.207281.CDS.883 or g.207281.CDS.1564.

Genes: g.207281.CDS.1128, g.207281.CDS.1562, g.207281.CDS.883, g.207281.CDS.1564

Subsystem: Vitamin B6 metabolism